# Redox homeostasis > thiol-based redox regulation > thioredoxin activities > H-type thioredoxin

Organism: Vaccinium macrocarpon
Source: MapMan bin assignment (PLAZA 5.0)

Genes assigned to this bin (12):
- vmacro01225
- vmacro04313
- vmacro05740
- vmacro05741
- vmacro06908
- vmacro11771
- vmacro15839
- vmacro16317
- vmacro17670
- vmacro17730
- vmacro20383
- vmacro21689

Identifier: 10.4.3.2
Parent bin: Redox homeostasis > thiol-based redox regulation > thioredoxin activities
